5-phospho-alpha-D-ribose 1-diphosphate biosynthesis in Drosophila erecta

Class: Metabolic intermediate biosynthesis. Proteins placed by automatic annotation (unreviewed entries).

Sub-pathway: 5-phospho-alpha-D-ribose 1-diphosphate from D-ribose 5-phosphate (route I)
Step 1 of 1: ribose-phosphate diphosphokinase (EC 2.7.6.1). Genes: Dere\GG14016 (Dere_GG14016, B3NGK0)
  D-ribose 5-phosphate + ATP = 5-phospho-alpha-D-ribose 1-diphosphate + AMP + H(+) [RHEA:15609]
